Porphyrin metabolism - Aneurinibacillus uraniidurans
KEGG pathway aud00860
Organism: Aneurinibacillus uraniidurans (Prokaryotes > Bacteria > Bacilli > Aneurinibacillus)
Genes are placed on KEGG's reference pathway by orthology. The organism may not use every step.
Only part of this genome's gene assignments is listed here.
Class: Metabolism > Metabolism of cofactors and vitamins

[Cobalamin biosynthesis, cobyrinate a,c-diamide => cobalamin (module M00122, partly present)]
(1) Cob(II)yrinate a,c diamide => Adenosyl cobyrinate a,c diamide. 2 ATP + 2 Cob(II)yrinate a,c diamide + [Reduced NADPH---hemoprotein reductase] <=> 2 Triphosphate + 2 Adenosyl cobyrinate a,c diamide + [Oxidized NADPH---hemoprotein reductase] (R12184, EC 2.5.1.17). Catalysed by cob(I)alamin adenosyltransferase: cobO (PO771_02415).
(2) Adenosyl cobyrinate a,c diamide => Adenosyl cobyrinate hexaamide. Reaction R05225.
(3) Adenosyl cobyrinate hexaamide => Adenosyl cobinamide. ATP + Adenosyl cobyrinate hexaamide + (R)-1-Aminopropan-2-ol <=> ADP + Orthophosphate + Adenosyl cobinamide (R07302, EC 6.3.1.10). Catalysed by adenosylcobinamide-phosphate synthase: cbiB (PO771_02450).
(4) Adenosyl cobinamide => Adenosyl cobinamide phosphate. Adenosyl cobinamide + ATP <=> Adenosyl cobinamide phosphate + ADP (R05221, EC 2.7.1.156). Catalysed by adenosylcobinamide kinase / adenosylcobinamide-phosphate guanylyltransferase: cobU (PO771_02425). Alternatively: Adenosyl cobinamide + GTP <=> Adenosyl cobinamide phosphate + GDP (R06558, EC 2.7.1.156). Catalysed by adenosylcobinamide kinase / adenosylcobinamide-phosphate guanylyltransferase: cobU.
* Alternative to steps 3-4: Adenosyl cobyrinate hexaamide => Adenosyl cobinamide phosphate. Adenosyl cobyrinate hexaamide + D-1-Aminopropan-2-ol O-phosphate + ATP <=> Adenosyl cobinamide phosphate + ADP + Orthophosphate (R06529, EC 6.3.1.10). Catalysed by adenosylcobinamide-phosphate synthase: cbiB.
(5) Adenosyl cobinamide phosphate => Adenosine-GDP-cobinamide. Adenosyl cobinamide phosphate + GTP <=> Adenosine-GDP-cobinamide + Diphosphate (R05222, EC 2.7.7.62). Catalysed by adenosylcobinamide kinase / adenosylcobinamide-phosphate guanylyltransferase: cobU.
(6) New starting compound: Dimethylbenzimidazole => N1-(5-Phospho-alpha-D-ribosyl)-5,6-dimethylbenzimidazole. Nicotinate D-ribonucleotide + Dimethylbenzimidazole <=> Nicotinate + N1-(5-Phospho-alpha-D-ribosyl)-5,6-dimethylbenzimidazole + H+ (R04148, EC 2.4.2.21). Catalysed by nicotinate-nucleotide--dimethylbenzimidazole phosphoribosyltransferase: cobT (PO771_02390).
(7) N1-(5-Phospho-alpha-D-ribosyl)-5,6-dimethylbenzimidazole => alpha-Ribazole. Reaction R04594.
(8) Adenosine-GDP-cobinamide + alpha-Ribazole => Cobamide coenzyme. Cobamide coenzyme + GMP <=> Adenosine-GDP-cobinamide + alpha-Ribazole (R05223, EC 2.7.8.26). Catalysed by adenosylcobinamide-GDP ribazoletransferase: cobS (PO771_02430).

[Heme biosynthesis, plants and bacteria, glutamate => heme (module M00121, partly present)]
(1) L-Glutamate => L-Glutamyl-tRNA(Glu). Reaction R05578.
(2) L-Glutamyl-tRNA(Glu) => (S)-4-Amino-5-oxopentanoate. L-Glutamyl-tRNA(Glu) + NADPH + H+ <=> (S)-4-Amino-5-oxopentanoate + tRNA(Glu) + NADP+ (R04109, EC 1.2.1.70). Catalysed by glutamyl-tRNA reductase: hemA (PO771_03775).
(3) (S)-4-Amino-5-oxopentanoate => 5-Aminolevulinate. Reaction R02272.
(4) 5-Aminolevulinate => Porphobilinogen. 2 5-Aminolevulinate <=> Porphobilinogen + 2 H2O (R00036, EC 4.2.1.24). Catalysed by porphobilinogen synthase: hemB (PO771_03795).
(5) Porphobilinogen => Hydroxymethylbilane. 4 Porphobilinogen + H2O <=> Hydroxymethylbilane + 4 Ammonia (R00084, EC 2.5.1.61). Catalysed by hydroxymethylbilane synthase: hemC (PO771_03785).
(6) Hydroxymethylbilane => Uroporphyrinogen III. Reaction R03165.
(7) Uroporphyrinogen III => Coproporphyrinogen III. Uroporphyrinogen III <=> Coproporphyrinogen III + 4 CO2 (R03197, EC 4.1.1.37). Catalysed by uroporphyrinogen decarboxylase: hemE (PO771_04550).
(8) Coproporphyrinogen III => Protoporphyrinogen IX. Reaction R03220 or R06895.
(9) Protoporphyrinogen IX => Protoporphyrin. Protoporphyrinogen IX + 3 Oxygen <=> Protoporphyrin + 3 Hydrogen peroxide (R03222, EC 1.3.3.4). Catalysed by protoporphyrinogen/coproporphyrinogen III oxidase: hemY (PO771_04540).
(10) Protoporphyrin => Heme. Protoporphyrin + Fe2+ <=> Heme + 2 H+ (R00310, EC 4.98.1.1). Catalysed by protoporphyrin/coproporphyrin ferrochelatase: hemH (PO771_04545).

[Heme biosynthesis, bacteria, glutamyl-tRNA => coproporphyrin III => heme (module M00926, partly present)]
(1) L-Glutamyl-tRNA(Glu) => (S)-4-Amino-5-oxopentanoate. Reaction R04109 (hemA), as in step 2 of module M00121.
(2) (S)-4-Amino-5-oxopentanoate => 5-Aminolevulinate. Reaction R02272.
(3) 5-Aminolevulinate => Porphobilinogen. Reaction R00036 (hemB), as in step 4 of module M00121.
(4) Porphobilinogen => Hydroxymethylbilane. Reaction R00084 (hemC), as in step 5 of module M00121.
(5) Hydroxymethylbilane => Uroporphyrinogen III. Reaction R03165.
(6) Uroporphyrinogen III => Coproporphyrinogen III. Reaction R03197 (hemE), as in step 7 of module M00121.
(7) Coproporphyrinogen III => Coproporphyrin III. Coproporphyrinogen III + 3 Oxygen <=> Coproporphyrin III + 3 Hydrogen peroxide (R04178, EC 1.3.3.15). Catalysed by protoporphyrinogen/coproporphyrinogen III oxidase: hemY.
(8) Coproporphyrin III => Fe-coproporphyrin III. Fe-coproporphyrin III + 2 H+ <=> Coproporphyrin III + Fe2+ (R11329, EC 4.99.1.9). Catalysed by protoporphyrin/coproporphyrin ferrochelatase: hemH.
(9) Fe-coproporphyrin III => Heme. Reaction R11522.

[Further reactions]
* Uroporphyrinogen III => Precorrin 2. 2 S-Adenosyl-L-methionine + Uroporphyrinogen III <=> 2 S-Adenosyl-L-homocysteine + Precorrin 2 (R03194, EC 2.1.1.107). Catalysed by uroporphyrin-III C-methyltransferase: cobA (PO771_16480).
* Cobalt-sirohydrochlorin => Cobalt-factor III. Cobalt-sirohydrochlorin + S-Adenosyl-L-methionine <=> Cobalt-factor III + S-Adenosyl-L-homocysteine (R05808, EC 2.1.1.151). Catalysed by precorrin-2/cobalt-factor-2 C20-methyltransferase: cobI (PO771_19300).
* Cobalt-factor III => Cobalt-precorrin 4. S-Adenosyl-L-methionine + Cobalt-factor III + Reduced acceptor <=> S-Adenosyl-L-homocysteine + Cobalt-precorrin 4 + Acceptor (R11580, EC 2.1.1.272). Catalysed by cobalt-factor III methyltransferase: cobJ (PO771_19330).
* Cobalt-precorrin 4 => Cobalt-precorrin 5A. Cobalt-precorrin 4 + S-Adenosyl-L-methionine <=> Cobalt-precorrin 5A + S-Adenosyl-L-homocysteine (R05810, EC 2.1.1.271). Catalysed by precorrin-4/cobalt-precorrin-4 C11-methyltransferase: cobM (PO771_19295).
* Cobalt-precorrin 6 => Cobalt-dihydro-precorrin 6. Cobalt-precorrin 6 + NADH + H+ <=> Cobalt-dihydro-precorrin 6 + NAD+ (R05812, EC 1.3.1.106). Catalysed by precorrin-6A/cobalt-precorrin-6A reductase: cobK (PO771_19320).
* Cobalt-dihydro-precorrin 6 => Cobalt-precorrin 7. Cobalt-dihydro-precorrin 6 + S-Adenosyl-L-methionine <=> Cobalt-precorrin 7 + S-Adenosyl-L-homocysteine + CO2 (R07774, EC 2.1.1.196). Catalysed by precorrin-6B C5,15-methyltransferase / cobalt-precorrin-6B C5,C15-methyltransferase: cbiE (PO771_19305).
* Cobalt-precorrin 7 => Cobalt-precorrin 8. Cobalt-precorrin 7 + S-Adenosyl-L-methionine <=> Cobalt-precorrin 8 + S-Adenosyl-L-homocysteine (R07775, EC 2.1.1.289). Catalysed by precorrin-6B C5,15-methyltransferase / cobalt-precorrin-6B C5,C15-methyltransferase: cbiE.
* Precorrin 2 => Precorrin 3A. S-Adenosyl-L-methionine + Precorrin 2 <=> S-Adenosyl-L-homocysteine + Precorrin 3A + H+ (R03948, EC 2.1.1.130). Catalysed by precorrin-2/cobalt-factor-2 C20-methyltransferase: cobI.
* Precorrin 4 => Precorrin 5. S-Adenosyl-L-methionine + Precorrin 4 <=> S-Adenosyl-L-homocysteine + Precorrin 5 (R05181, EC 2.1.1.133). Catalysed by precorrin-4/cobalt-precorrin-4 C11-methyltransferase: cobM.
* Precorrin 6X => Precorrin 6Y. Precorrin 6Y + NADP+ <=> Precorrin 6X + NADPH + H+ (R05150, EC 1.3.1.54). Catalysed by precorrin-6A/cobalt-precorrin-6A reductase: cobK.
* Precorrin 6Y => Precorrin 8X. 2 S-Adenosyl-L-methionine + Precorrin 6Y <=> 2 S-Adenosyl-L-homocysteine + Precorrin 8X + CO2 (R05149, EC 2.1.1.132). Catalysed by precorrin-6B C5,15-methyltransferase / cobalt-precorrin-6B C5,C15-methyltransferase: cbiE.
* Cob(I)yrinate a,c diamide => Adenosyl cobyrinate a,c diamide. Cob(I)yrinate a,c diamide + ATP <=> Adenosyl cobyrinate a,c diamide + Triphosphate (R05220, EC 2.5.1.17). Catalysed by cob(I)alamin adenosyltransferase: cobO.
* Uroporphyrinogen I => Coproporphyrinogen I. Uroporphyrinogen I <=> Coproporphyrinogen I + 4 CO2 (R04972, EC 4.1.1.37). Catalysed by uroporphyrinogen decarboxylase: hemE.
* Heme => Heme O. Heme + H2O + trans,trans-Farnesyl diphosphate <=> Heme O + Diphosphate (R07411, EC 2.5.1.141). Catalysed by heme o synthase: cyoE (PO771_02210), cyoE (PO771_18040).
* Adenosyl cobinamide => Adenosyl cobyrinate hexaamide. Adenosyl cobyrinate hexaamide + (R)-1-Aminopropan-2-ol <=> Adenosyl cobinamide + H2O (R05226, EC 3.5.1.90). Catalysed by adenosylcobinamide hydrolase: PO771_02445.
* Cob(I)alamin => Cobamide coenzyme. ATP + Cob(I)alamin <=> Triphosphate + Cobamide coenzyme (R01492, EC 2.5.1.17). Catalysed by cob(I)alamin adenosyltransferase: cobO.
* L-Threonine O-3-phosphate => D-1-Aminopropan-2-ol O-phosphate. L-Threonine O-3-phosphate <=> D-1-Aminopropan-2-ol O-phosphate + CO2 (R06530, EC 4.1.1.81). Catalysed by threonine-phosphate decarboxylase: cobD (PO771_02420).
* Cobinamide => Adenosyl cobinamide. ATP + Cobinamide <=> Triphosphate + Adenosyl cobinamide (R07268, EC 2.5.1.17). Catalysed by cob(I)alamin adenosyltransferase: cobO.
